Organism: Planotetraspora silvatica. Proteins placed by automatic annotation (unreviewed entries).

Sub-pathway: 2,5-dioxopentanoate from D-glucarate
Step 2 of 2: 5-dehydro-4-deoxyglucarate dehydratase (EC 4.2.1.41). Genes: Psi02_52130 (A0A8J3UMR9), Psi02_52090 (A0A8J3XQ12)
  5-dehydro-4-deoxy-D-glucarate + H(+) = 2,5-dioxopentanoate + CO2 + H2O [RHEA:24608]

Pathway: D-glucarate degradation (carbohydrate acid metabolism) in Planotetraspora silvatica.
